methylglyoxal degradation III

Organism: Boechera stricta
Source: BstrictaCyc enzyme list, placed on PMN pathways by enzyme name (computationally predicted pathway/genome database)

Steps:
1. H+ + methylglyoxal + NADPH => hydroxyacetone + NADP+ (EC 1.1.1.21; RXN0-4281)
   enzyme: methylglyoxal reductase, encoded by Bostr.2021s0061, Bostr.21794s0001, Bostr.2570s0159, Bostr.2570s0309, Bostr.2570s0311, Bostr.11793s0005, Bostr.0568s0565, Bostr.27895s0067, Bostr.23794s0299, Bostr.23794s0300, Bostr.23794s0297, Bostr.13404s0061, Bostr.26527s0387
2. hydroxyacetone + NADH + H+ <=> (S)-propane-1,2-diol + NAD+ (RXN-8632)
   no enzyme is linked to this step in the database

Genes (13): Bostr.2021s0061, Bostr.21794s0001, Bostr.2570s0159, Bostr.2570s0309, Bostr.2570s0311, Bostr.11793s0005, Bostr.0568s0565, Bostr.27895s0067, Bostr.23794s0299, Bostr.23794s0300, Bostr.23794s0297, Bostr.13404s0061, Bostr.26527s0387

Identifier: PWY-5453
Pathway class: Methylglyoxal Detoxification
Linked pathways: methylglyoxal -> L-threonine degradation III (to methylglyoxal)
Evidence in the reference record: experimental

Summary (from the reference record of this pathway):
General Background

Methylglyoxal is produced in small amounts during glycolysis (via glycerone phosphate), fatty acid metabolism (via acetone), and protein metabolism (via aminoacetone). Methylglyoxal is highly toxic, most likely as a result of its interaction with protein side chains (see [PMID 10597025] for a review). There are several pathways for the detoxification of methylglyoxal, based on different enzymes that are able to convert methylglyoxal to less toxic compounds. These enzymes include glyoxalase enzymes, methylglyoxal reductases, aldose reductases, aldehyde reductases and methylglyoxal dehydrogenases.

About This Pathway

There are several pathways for the removal of methylglyoxal. In this pathway, methylglyoxal is reduced to acetol by the action of various enymes possessing L-glyceraldehyde 3-phosphate reductase activity. Most of the enzymes that have been characterized with this activity belong to the family of NADPH-dependent aldo-keto reductases (AKRs). For example, the human aldose reductase (EC 1.1.1.21) and aldehyde reductase (EC 1.1.1.2) are both capable of reducing methylglyoxal to acetol [PMID 1537826]. Other mammalian AKRs that were shown to catalyze this reaction include AKR1, AKR1A, AKR1B1, AKR7, AKR7A2 and AKR7A5 [PMID 16919, 10510318, 12123834, 12604212].

Several Escherichia coli K-12 enzymes homologous to the mammalian AKRs have also been shown to catalyze the same reaction [PMID 9095467]. Overexpression of the aldo-keto reductase AKR14A1, encoded by the yghZ gene, leads to increased resistance to methylglyoxal [PMID 12583903]. In addition, three other genes ( yeaE, dkgA, and dkgB) were shown to encode proteins with similar activities [PMID 16077126]. All four proteins were purified, and shown to catalyze the reaction in vitro, in the presence of NADPH. A similar enzyme has been identified in cyanobacteria [PMID 16804176].

A variation has been found in the Saccharomycete fungus Cyberlindnera mrakii, in which an NADH-dependent methylglyoxal reductase has been documented [Inoue92].

Prolonged incubations of Escherichia coli cell-free extracts with methylglyoxal resulted in conversion of acetol to (S)-propane-1,2-diol [PMID 16077126]. The enzyme proposed to catalyze this reaction is L-1,2-propanediol dehydrogenase / glycerol dehydrogenase [PMID 6183251, 3920199]. A similar conversion has been observed in other microorganisms, such as Thermoanaerobacterium thermosaccharolyticum [Cameron86]. In bacteria (S)-propane-1,2-diol is a dead-end metabolite and exits the cell rapidly [PMID 2644239].

The same reaction has also been observed in mammalian systems, where it is catalyzed by aldose reductase [PMID 1537826]. In mammals (S)-propane-1,2-diol is metabolized in the liver to L-lactate [PMID 1537826].
